A KEGG organism pathway
Organism: Pontibacillus sp. HMF3514 (Prokaryotes > Bacteria > Bacilli > Pontibacillus)
Genes are placed on KEGG's reference pathway by orthology. The organism may not use every step.

[Reactions]
* 5-Oxoproline => L-Glutamate. ATP + 5-Oxoproline + 2 H2O <=> ADP + Orthophosphate + L-Glutamate (R00251, EC 3.5.2.9). Catalysed by 5-oxoprolinase (ATP-hydrolysing) subunit A: pxpA (GS400_17095).
* Glutathione => Cys-Gly + L-Glutamate. Glutathione + H2O <=> Cys-Gly + L-Glutamate (R00494, EC 3.4.19.13). Catalysed by gamma-glutamyltranspeptidase / glutathione hydrolase: GS400_03280.
* Cys-Gly => Glycine + L-Cysteine. Cys-Gly + H2O <=> L-Cysteine + Glycine (R00899, EC 3.4.11.1). Catalysed by leucyl aminopeptidase: GS400_15855.
* Glutathione + L-Amino acid => (5-L-Glutamyl)-L-amino acid + Cys-Gly. Glutathione + L-Amino acid <=> Cys-Gly + (5-L-Glutamyl)-L-amino acid (R01262, EC 2.3.2.2). Catalysed by gamma-glutamyltranspeptidase / glutathione hydrolase: GS400_03280.
* R-S-Glutathione => R-S-Cysteinylglycine + L-Glutamate. R-S-Glutathione + H2O <=> R-S-Cysteinylglycine + L-Glutamate (R03916, EC 2.3.2.2). Catalysed by gamma-glutamyltranspeptidase / glutathione hydrolase: GS400_03280.
* R-S-Cysteinylglycine => S-Substituted L-cysteine + Glycine. R-S-Cysteinylglycine + H2O <=> S-Substituted L-cysteine + Glycine (R04951, EC 3.4.11.1). Catalysed by leucyl aminopeptidase: GS400_15855.
* NADP+ => NADPH. Isocitrate + NADP+ <=> 2-Oxoglutarate + CO2 + NADPH + H+ (R00267, EC 1.1.1.42). Catalysed by isocitrate dehydrogenase: GS400_14895.
* Putrescine => Spermidine. S-Adenosylmethioninamine + Putrescine <=> 5'-Methylthioadenosine + Spermidine (R01920, EC 2.5.1.16). Catalysed by spermidine synthase: GS400_15005, speE (GS400_18405).
* Cadaverine => Aminopropylcadaverine. S-Adenosylmethioninamine + Cadaverine <=> 5'-Methylthioadenosine + Aminopropylcadaverine (R08359, EC 2.5.1.16). Catalysed by spermidine synthase: GS400_15005, speE.

Name of this pathway: Glutathione metabolism - Pontibacillus sp. HMF3514
KEGG pathway pof00480
Class: Metabolism > Metabolism of other amino acids
